O-Antigen nucleotide sugar biosynthesis - Candidatus Kinetoplastidibacterium galati
KEGG pathway kga00541
Organism: Candidatus Kinetoplastidibacterium galati (Prokaryotes > Bacteria > Betaproteobacteria > Kinetoplastidibacterium)
Derived from the reference map by orthology, which does not show that the pathway is active here.
Class: Metabolism > Glycan biosynthesis and metabolism

CMP-KDO biosynthesis, ribulose-5P => CMP-KDO (module M00063, complete in this genome)
1) D-Ribulose 5-phosphate <=> D-Arabinose 5-phosphate. D-Arabinose 5-phosphate <=> D-Ribulose 5-phosphate (R01530, EC 5.3.1.13). Catalysed by arabinose-5-phosphate isomerase: ST1E_0087.
2) D-Arabinose 5-phosphate => 3-Deoxy-D-manno-octulosonate 8-phosphate. 3-Deoxy-D-manno-octulosonate 8-phosphate + Orthophosphate <=> Phosphoenolpyruvate + D-Arabinose 5-phosphate + H2O (R03254, EC 2.5.1.55). Catalysed by 2-dehydro-3-deoxyphosphooctonate aldolase (KDO 8-P synthase): ST1E_0795.
3) 3-Deoxy-D-manno-octulosonate 8-phosphate => 3-Deoxy-D-manno-octulosonate. 3-Deoxy-D-manno-octulosonate 8-phosphate + H2O <=> 3-Deoxy-D-manno-octulosonate + Orthophosphate (R03350, EC 3.1.3.45). Catalysed by 3-deoxy-D-manno-octulosonate 8-phosphate phosphatase (KDO 8-P phosphatase): ST1E_0089.
4) 3-Deoxy-D-manno-octulosonate => CMP-3-deoxy-D-manno-octulosonate. CTP + 3-Deoxy-D-manno-octulosonate <=> Diphosphate + CMP-3-deoxy-D-manno-octulosonate (R03351, EC 2.7.7.38). Catalysed by 3-deoxy-manno-octulosonate cytidylyltransferase (CMP-KDO synthetase): ST1E_0586.

Further reactions
* CDP-4-dehydro-6-deoxy-D-glucose => CDP-4-dehydro-3,6-dideoxy-D-glucose. CDP-4-dehydro-3,6-dideoxy-D-glucose + NAD+ + H2O <=> CDP-4-dehydro-6-deoxy-D-glucose + NADH + H+ (R03391, EC 1.17.1.1). Catalysed by CDP-4-dehydro-6-deoxyglucose reductase, E3: ST1E_0741.
* CDP-4-dehydro-6-deoxy-D-glucose => CDP-4-dehydro-3,6-dideoxy-D-glucose. CDP-4-dehydro-3,6-dideoxy-D-glucose + NADP+ + H2O <=> CDP-4-dehydro-6-deoxy-D-glucose + NADPH + H+ (R03392, EC 1.17.1.1). Catalysed by CDP-4-dehydro-6-deoxyglucose reductase, E3: ST1E_0741.
* N-Acetyl-alpha-D-glucosamine 1-phosphate => UDP-N-acetyl-alpha-D-glucosamine. UTP + N-Acetyl-alpha-D-glucosamine 1-phosphate <=> Diphosphate + UDP-N-acetyl-alpha-D-glucosamine (R00416, EC 2.7.7.23). Catalysed by bifunctional UDP-N-acetylglucosamine pyrophosphorylase / glucosamine-1-phosphate N-acetyltransferase: ST1E_0270.

Modules complete in this genome
* CMP-KDO biosynthesis, ribulose-5P => CMP-KDO (M00063)
